A KEGG organism pathway
Organism: Rathayibacter festucae (Prokaryotes > Bacteria > Actinomycetota > Rathayibacter)
Derived from the reference map by orthology, which does not show that the pathway is active here.

[Reaction sequence 1 (genes listed for only part of it)]
Step 1: Palmitoyl-CoA => trans-Hexadec-2-enoyl-CoA. Palmitoyl-CoA + FAD <=> trans-Hexadec-2-enoyl-CoA + FADH2 (R01279, EC 1.3.3.6). Catalysed by acyl-CoA oxidase: C1I64_13765.
Step 2: trans-Hexadec-2-enoyl-CoA <=> (S)-3-Hydroxyhexadecanoyl-CoA. Reaction R04738. No gene is listed for this step.
Step 3: (S)-3-Hydroxyhexadecanoyl-CoA <=> 3-Oxopalmitoyl-CoA. (S)-3-Hydroxyhexadecanoyl-CoA + NAD+ <=> 3-Oxopalmitoyl-CoA + NADH + H+ (R04737, EC 1.1.1.35). Catalysed by 3-hydroxyacyl-CoA dehydrogenase: C1I64_07955.
Step 4: 3-Oxopalmitoyl-CoA <=> Tetradecanoyl-CoA + Acetyl-CoA. Tetradecanoyl-CoA + Acetyl-CoA <=> CoA + 3-Oxopalmitoyl-CoA (R03991, EC 2.3.1.16). Catalysed by acetyl-CoA acyltransferase: C1I64_05690.
Step 5: Tetradecanoyl-CoA => trans-Tetradec-2-enoyl-CoA. Tetradecanoyl-CoA + FAD <=> trans-Tetradec-2-enoyl-CoA + FADH2 (R03990, EC 1.3.3.6). Catalysed by acyl-CoA oxidase: C1I64_13765.
Step 6: trans-Tetradec-2-enoyl-CoA <=> (S)-3-Hydroxytetradecanoyl-CoA. Reaction R04740. No gene is listed for this step.
Step 7: (S)-3-Hydroxytetradecanoyl-CoA <=> 3-Oxotetradecanoyl-CoA. (S)-3-Hydroxytetradecanoyl-CoA + NAD+ <=> 3-Oxotetradecanoyl-CoA + NADH (R04739, EC 1.1.1.35). Catalysed by 3-hydroxyacyl-CoA dehydrogenase: C1I64_07955.
Step 8: 3-Oxotetradecanoyl-CoA <=> Lauroyl-CoA + Acetyl-CoA. Lauroyl-CoA + Acetyl-CoA <=> CoA + 3-Oxotetradecanoyl-CoA (R03858, EC 2.3.1.16). Catalysed by acetyl-CoA acyltransferase: C1I64_05690.
Step 9: Lauroyl-CoA => 2-trans-Dodecenoyl-CoA. Lauroyl-CoA + FAD <=> 2-trans-Dodecenoyl-CoA + FADH2 (R03857, EC 1.3.3.6). Catalysed by acyl-CoA oxidase: C1I64_13765.
Step 10: 2-trans-Dodecenoyl-CoA <=> (S)-3-Hydroxydodecanoyl-CoA. Reaction R04170. No gene is listed for this step.
Step 11: (S)-3-Hydroxydodecanoyl-CoA <=> 3-Oxododecanoyl-CoA. (S)-3-Hydroxydodecanoyl-CoA + NAD+ <=> 3-Oxododecanoyl-CoA + NADH + H+ (R04741, EC 1.1.1.35). Catalysed by 3-hydroxyacyl-CoA dehydrogenase: C1I64_07955.
Step 12: 3-Oxododecanoyl-CoA <=> Decanoyl-CoA + Acetyl-CoA. Decanoyl-CoA + Acetyl-CoA <=> CoA + 3-Oxododecanoyl-CoA (R04742, EC 2.3.1.16). Catalysed by acetyl-CoA acyltransferase: C1I64_05690.
Step 13: Decanoyl-CoA => trans-Dec-2-enoyl-CoA. Decanoyl-CoA + FAD <=> trans-Dec-2-enoyl-CoA + FADH2 (R04754, EC 1.3.3.6). Catalysed by acyl-CoA oxidase: C1I64_13765.
Step 14: trans-Dec-2-enoyl-CoA <=> (S)-Hydroxydecanoyl-CoA. Reaction R04744. No gene is listed for this step.
Step 15: (S)-Hydroxydecanoyl-CoA <=> 3-Oxodecanoyl-CoA. (S)-Hydroxydecanoyl-CoA + NAD+ <=> 3-Oxodecanoyl-CoA + NADH + H+ (R04743, EC 1.1.1.35). Catalysed by 3-hydroxyacyl-CoA dehydrogenase: C1I64_07955.
Step 16: 3-Oxodecanoyl-CoA <=> Octanoyl-CoA + Acetyl-CoA. Octanoyl-CoA + Acetyl-CoA <=> CoA + 3-Oxodecanoyl-CoA (R03778, EC 2.3.1.16). Catalysed by acetyl-CoA acyltransferase: C1I64_05690.
Step 17: Octanoyl-CoA => trans-Oct-2-enoyl-CoA. Octanoyl-CoA + FAD <=> trans-Oct-2-enoyl-CoA + FADH2 (R03777, EC 1.3.3.6). Catalysed by acyl-CoA oxidase: C1I64_13765.
Step 18: trans-Oct-2-enoyl-CoA <=> (S)-3-Hydroxyoctanoyl-CoA. Reaction R04746. No gene is listed for this step.
Step 19: (S)-3-Hydroxyoctanoyl-CoA <=> 3-Oxooctanoyl-CoA. (S)-3-Hydroxyoctanoyl-CoA + NAD+ <=> 3-Oxooctanoyl-CoA + NADH + H+ (R04745, EC 1.1.1.35). Catalysed by 3-hydroxyacyl-CoA dehydrogenase: C1I64_07955.
Step 20: 3-Oxooctanoyl-CoA <=> Hexanoyl-CoA + Acetyl-CoA. Hexanoyl-CoA + Acetyl-CoA <=> CoA + 3-Oxooctanoyl-CoA (R04747, EC 2.3.1.16). Catalysed by acetyl-CoA acyltransferase: C1I64_05690.
Step 21: Hexanoyl-CoA => trans-Hex-2-enoyl-CoA. Hexanoyl-CoA + FAD <=> trans-Hex-2-enoyl-CoA + FADH2 (R04751, EC 1.3.3.6). Catalysed by acyl-CoA oxidase: C1I64_13765.
Step 22: trans-Hex-2-enoyl-CoA <=> (S)-Hydroxyhexanoyl-CoA. Reaction R04749. No gene is listed for this step.
Step 23: (S)-Hydroxyhexanoyl-CoA <=> 3-Oxohexanoyl-CoA. (S)-Hydroxyhexanoyl-CoA + NAD+ <=> 3-Oxohexanoyl-CoA + NADH + H+ (R04748, EC 1.1.1.35). Catalysed by 3-hydroxyacyl-CoA dehydrogenase: C1I64_07955.
Step 24: 3-Oxohexanoyl-CoA <=> Butanoyl-CoA + Acetyl-CoA. Acetyl-CoA + Butanoyl-CoA <=> CoA + 3-Oxohexanoyl-CoA (R01177, EC 2.3.1.16, 2.3.1.9). Catalysed by acetyl-CoA C-acetyltransferase: C1I64_01940; acetyl-CoA acyltransferase: C1I64_05690.
Step 25: Butanoyl-CoA => Crotonoyl-CoA. Butanoyl-CoA + FAD <=> FADH2 + Crotonoyl-CoA (R01175, EC 1.3.3.6). Catalysed by acyl-CoA oxidase: C1I64_13765.
Step 26: Crotonoyl-CoA <=> (S)-3-Hydroxybutanoyl-CoA. Reaction R03026. No gene is listed for this step.
Step 27: (S)-3-Hydroxybutanoyl-CoA <=> Acetoacetyl-CoA. (S)-3-Hydroxybutanoyl-CoA + NAD+ <=> Acetoacetyl-CoA + NADH + H+ (R01975, EC 1.1.1.35). Catalysed by 3-hydroxyacyl-CoA dehydrogenase: C1I64_07955.
Step 28: Acetoacetyl-CoA <=> Acetyl-CoA. 2 Acetyl-CoA <=> CoA + Acetoacetyl-CoA (R00238, EC 2.3.1.16, 2.3.1.9). Catalysed by acetyl-CoA C-acetyltransferase: C1I64_01940; acetyl-CoA acyltransferase: C1I64_05690.

[Further reactions]
* Hexadecanoic acid <=> Palmitoyl-CoA. ATP + Hexadecanoic acid + CoA <=> AMP + Palmitoyl-CoA + Diphosphate (R01280, EC 6.2.1.3). Catalysed by long-chain-fatty-acid---CoA ligase: C1I64_08965, C1I64_01950, C1I64_05155.
* Glutaryl-CoA => Crotonoyl-CoA. Glutaryl-CoA + FAD <=> FADH2 + Crotonoyl-CoA + CO2 (R02487, EC 1.3.8.6). Catalysed by glutaryl-CoA dehydrogenase: C1I64_02460.
* Primary alcohol <=> Aldehyde. Primary alcohol + NAD+ <=> Aldehyde + NADH + H+ (R00623, EC 1.1.1.1). Catalysed by alcohol dehydrogenase, propanol-preferring: C1I64_18265.

Name of this pathway: Fatty acid degradation - Rathayibacter festucae
KEGG pathway rfs00071
Class: Metabolism > Lipid metabolism

[Modules complete in this genome]
* beta-Oxidation, acyl-CoA synthesis (M00086)
